MapMan bin: Solute transport > carrier-mediated transport > CPA superfamily > CPA-2 family
Species: Hordeum vulgare
Database: MapMan bin assignment (PLAZA 5.0)
Identifier: 24.2.8.2
Parent bin: Solute transport > carrier-mediated transport > CPA superfamily
Child terms with annotated genes: Solute transport > carrier-mediated transport > CPA superfamily > CPA-2 family > proton:monovalent cation antiporter (CHX) (16); Solute transport > carrier-mediated transport > CPA superfamily > CPA-2 family > proton:potassium cation antiporter (KEA) (4)

Solute transport > carrier-mediated transport > CPA superfamily > CPA-2 family > proton:monovalent cation antiporter (CHX) (16):
- Horvu_MOREX_1H01G039700
- Horvu_MOREX_1H01G362800
- Horvu_MOREX_3H01G490600
- Horvu_MOREX_5H01G112500
- Horvu_MOREX_5H01G259400
- Horvu_MOREX_5H01G003600
- Horvu_MOREX_5H01G505600
- Horvu_MOREX_5H01G688000
- Horvu_MOREX_1H01G187600
- Horvu_MOREX_1H01G450400
- Horvu_MOREX_2H01G717100
- Horvu_MOREX_6H01G612700
- Horvu_MOREX_6H01G476600
- Horvu_MOREX_4H01G500900
- Horvu_MOREX_5H01G040500
- Horvu_MOREX_1H01G441700

Solute transport > carrier-mediated transport > CPA superfamily > CPA-2 family > proton:potassium cation antiporter (KEA) (4):
- Horvu_MOREX_4H01G491400
- Horvu_MOREX_7H01G513500
- Horvu_MOREX_5H01G038200
- Horvu_MOREX_2H01G776900
